EMBL GEMs Methylophilus methylotrophus DSM 46235 ATCC 53528: Sulfur metabolism
Organism: Methylophilus methylotrophus DSM 46235 ATCC 53528
5 reactions and 4 genes.
The model file names no subsystems; reactions are grouped by the subsystem or pathway that their identifiers have in BiGG, VMH, KEGG or MetaCyc, so a group may be only a fragment of its pathway.

reaction | equation | compartment | EC | gene rule | PMID
APSR: Adenosine 5'-phosphosulfate reductase; | Adenosine 5'-phosphosulfate + Reduced thioredoxin => AMP + 2 H+ + Sulfite + Oxidized thioredoxin | cytosol | 1.8.4.10 | WP_081620778.1 | -
SULRi: Sulfite reductase (NADPH2) | 5 H+ + 3 NADPH + Sulfite => 3 H2O + Hydrogen sulfide + 3 NADP+ | cytosol | 1.8.1.2 | WP_018985630.1 and WP_018986079.1 | -
TSULR3e: Thiosulfate Reductase | 2 Reduced glutathione + Thiosulfate <=> Oxidized glutathione + Hydrogen sulfide + Sulfite | cytosol | 2.8.1.3 | - | -
FDMOtau: FMNH2 dependent monooxygenase | Reduced FMN + O2 + Taurine => Aminoacetaldehyde + FMN + H+ + H2O + Sulfite | cytosol | - | - | -
ALDD31: Aminoacetaldehyde oxidation | Aminoacetaldehyde + H2O + NAD+ => Glycine + 2 H+ + NADH | cytosol | - | WP_018985236.1 | -

Genes: WP_018985236.1, WP_081620778.1, WP_018985630.1, WP_018986079.1